EMBL GEMs Brevefilum fermentans: Murein Recycling
Organism: Brevefilum fermentans
16 reactions and 8 genes.
The model file names no subsystems; reactions are grouped by the subsystem or pathway that their identifiers have in BiGG, VMH, KEGG or MetaCyc, so a group may be only a fragment of its pathway.

reaction | equation | compartment | EC | gene rule | PMID
MDDEP3pp: Murein D,D-endopeptidase (murein5px4p) (periplasm) | H2O + Two disacharide linked murein units, pentapeptide crosslinked tetrapeptide (A2pm->D-ala) (middle of chain) → Two linked disacharide pentapeptide and tetrapeptide murein units (uncrosslinked, middle of chain) | periplasm | - | - | -
MLDEP1pp: Murein L,D-endopeptidase (murein3px3p) (periplasm) | H2O + Two disacharide linked murein units, tripeptide crosslinked tripeptide (A2pm->A2pm) (middle of chain) → Two linked disacharide tripeptide murein units (uncrosslinked, middle of chain) | periplasm | - | WP_087862792.1 or WP_087862798.1 or WP_087862799.1 or WP_087863077.1 | -
MLTGY3pp: Murein lytic transglycosylase (murein3p3p) (periplasm) | Two linked disacharide tripeptide murein units (uncrosslinked, middle of chain) → 2 N-Acetyl-D-glucosamine(anhydrous)N-Acetylmuramyl-tripeptide | periplasm | - | WP_087861173.1 or WP_087862602.1 | -
AGM3Pt2pp: GlcNAc-anhMurNAc tripeptide transport in via proton symport (periplasm) | N-Acetyl-D-glucosamine(anhydrous)N-Acetylmuramyl-tripeptide [periplasm] + H+ [periplasm] → N-Acetyl-D-glucosamine(anhydrous)N-Acetylmuramyl-tripeptide [cytosol] + H+ [cytosol] | several | - | - | -
AGM3PA: N-Acetyl-D-glucosamine(anhydrous)N-Acetylmuramyl-tripeptide amidase | N-Acetyl-D-glucosamine(anhydrous)N-Acetylmuramyl-tripeptide + H2O → L-alanine-D-glutamate-meso-2,6-diaminoheptanedioate + N-Acetyl-D-glucosamine(anhydrous)N-Acetylmuramic acid | cytosol | - | - | -
UM3PL: UDP-N-acetylmuramate:L-alanyl-gamma-D-glutamyl-meso-diaminopimelate ligase | L-alanine-D-glutamate-meso-2,6-diaminoheptanedioate + ATP + UDP-N-acetylmuramate → ADP + H+ + Phosphate + UDP-N-acetylmuramoyl-L-alanyl-D-gamma-glutamyl-meso-2,6-diaminopimelate | cytosol | - | - | -
AGMH: N-Acetyl-D-glucosamine(anhydrous)N-Acetylmuramyl beta -1,4-N-acetylglucosaminidase | N-Acetyl-D-glucosamine(anhydrous)N-Acetylmuramic acid + H2O → N-Acetyl-D-glucosamine + 1,6-anhydrous-N-Acetylmuramate | cytosol | - | WP_087862297.1 or WP_087862449.1 | -
ACGAMK: N-acetylglucosamine kinase | N-Acetyl-D-glucosamine + ATP → N-Acetyl-D-glucosamine 6-phosphate + ADP + H+ | cytosol | 2.7.1.59 | - | -
ANHMK: 1,6-anhydrous-N-Acetylmuramate kinase | 1,6-anhydrous-N-Acetylmuramate + ATP + H2O → N-acetylmuramate 6-phosphate + ADP + H+ | cytosol | - | - | -
AGM3PH: N-Acetyl-D-glucosamine(anhydrous)N-Acetylmuramyl-tripeptide beta -1,4-N-acetylglucosaminidase | N-Acetyl-D-glucosamine(anhydrous)N-Acetylmuramyl-tripeptide + H2O → N-Acetyl-D-glucosamine + 1,6-anhydrous-N-Acetylmuramyl-tripeptide | cytosol | - | WP_087862297.1 or WP_087862449.1 | -
AM3PA: Anhydrous-N-Acetylmuramyl-tripeptide amidase | 1,6-anhydrous-N-Acetylmuramyl-tripeptide + H2O → L-alanine-D-glutamate-meso-2,6-diaminoheptanedioate + 1,6-anhydrous-N-Acetylmuramate | cytosol | - | - | -
MLTGY1pp: Murein lytic transglycosylase (murein4p4p) (periplasm) | Two linked disacharide tetrapeptide murein units (uncrosslinked, middle of chain) → 2 N-Acetyl-D-glucosamine(anhydrous)N-Acetylmuramyl-tetrapeptide | periplasm | - | WP_087861173.1 or WP_087862602.1 | -
AGM4PApp: N-Acetyl-D-glucosamine(anhydrous)N-Acetylmuramyl-tetrapeptide amidase (periplasm) | N-Acetyl-D-glucosamine(anhydrous)N-Acetylmuramyl-tetrapeptide + H2O → L-alanine-D-glutamate-meso-2,6-diaminoheptanedioate-D-alanine + N-Acetyl-D-glucosamine(anhydrous)N-Acetylmuramic acid | periplasm | - | - | -
AGM4Pt2pp: GlcNAc-anhMurNAc tetrapeptide transport in via proton symport (periplasm) | N-Acetyl-D-glucosamine(anhydrous)N-Acetylmuramyl-tetrapeptide [periplasm] + H+ [periplasm] → N-Acetyl-D-glucosamine(anhydrous)N-Acetylmuramyl-tetrapeptide [cytosol] + H+ [cytosol] | several | - | - | -
AGM4PH: N-Acetyl-D-glucosamine(anhydrous)N-Acetylmuramyl-tetrapeptide beta -1,4-N-acetylglucosaminidase | N-Acetyl-D-glucosamine(anhydrous)N-Acetylmuramyl-tetrapeptide + H2O → N-Acetyl-D-glucosamine + 1,6-anhydrous-N-Acetylmuramyl-tetrapeptide | cytosol | - | WP_087862297.1 or WP_087862449.1 | -
AM4PCP: Anhydrous-N-Acetylmuramyl-tetrapeptide L,D-carboxypeptidase | 1,6-anhydrous-N-Acetylmuramyl-tetrapeptide + H2O → D-Alanine + 1,6-anhydrous-N-Acetylmuramyl-tripeptide | cytosol | - | - | -

Genes: WP_087862297.1, WP_087862449.1, WP_087862792.1, WP_087862798.1, WP_087862799.1, WP_087863077.1, WP_087861173.1, WP_087862602.1